A KEGG organism pathway
Organism: Hymenobacter oligotrophus (Prokaryotes > Bacteria > Bacteroidota > Hymenobacter)
The steps and any description are KEGG's general ones. This genome's genes are matched to them by orthology.

## Genes
- D3Y59_00440: beta-hexosaminidase [K12373; EC 3.2.1.52]

Name of this pathway: Other glycan degradation - Hymenobacter oligotrophus
KEGG pathway hyh00511
Class: Metabolism > Glycan biosynthesis and metabolism
